Pathway: Naphthalene degradation - Streptomyces peucetius subsp. caesius
KEGG pathway speu00626
Organism: Streptomyces peucetius subsp. caesius (Prokaryotes > Bacteria > Actinomycetota > Streptomyces)
The steps and any description are KEGG's general ones. This genome's genes are matched to them by orthology.
Class: Metabolism > Xenobiotics biodegradation and metabolism

Reactions:
- 1-Hydroxymethylnaphthalene => 1-Naphthaldehyde. 1-Hydroxymethylnaphthalene + NAD+ <=> 1-Naphthaldehyde + NADH + H+ (R06917, EC 1.1.1.1). Catalysed by S-(hydroxymethyl)glutathione dehydrogenase / alcohol dehydrogenase: CGZ69_07090, CGZ69_10330, CGZ69_32360; alcohol dehydrogenase, propanol-preferring: CGZ69_30750.
- (2-Naphthyl)methanol => 2-Naphthaldehyde. (2-Naphthyl)methanol + NAD+ <=> 2-Naphthaldehyde + NADH + H+ (R06927, EC 1.1.1.1). Catalysed by S-(hydroxymethyl)glutathione dehydrogenase / alcohol dehydrogenase: CGZ69_07090, CGZ69_10330, CGZ69_32360; alcohol dehydrogenase, propanol-preferring: CGZ69_30750.
